Organism: Marchantia polymorpha
Source: MapMan bin assignment (MapMan store resource 538)

Genes assigned to this bin (1):
- yp_009479658.1

MapMan bin: Protein biosynthesis > organelle machinery > plastidial ribosome biogenesis > large ribosomal subunit proteome > component uL2c
Identifier: 17.6.2.2.2
Parent bin: Protein biosynthesis > organelle machinery > plastidial ribosome biogenesis > large ribosomal subunit proteome
